# Phosphotransferase system (PTS) - Lactiplantibacillus pentosus
KEGG pathway lpg02060
Organism: Lactiplantibacillus pentosus (Prokaryotes > Bacteria > Bacilli > Lactiplantibacillus)
Derived from the reference map by orthology, which does not show that the pathway is active here.
Class: Environmental Information Processing > Membrane transport

Interactions and regulation (reference wiring, genes placed by orthology)
  Key: -> activation, -| inhibition, => induced expression, =| repressed expression, --- binding, -+- dissociation, ..> indirect effect, -/- lost interaction, ... state change.
  BB562_11100 [ptsI] -> BB562_11105 [ptsH] (phosphorylation)
  BB562_11105 [ptsH] -> BB562_02835 [crr]/BB562_15945 [crr]/BB562_16005 [crr]; BB562_02990 [nagE]/BB562_05070 [nagE]; BB562_00810 [scrA]/BB562_15955 [scrA]; BB562_01180 [bglF] group (BB562_01180 [bglF], BB562_01185 [bglF], BB562_12585 [bglF], BB562_12615 [bglF], BB562_14825 [bglF]); the complex of BB562_01285 [celB] group (BB562_01285 [celB], BB562_01875 [celB], BB562_01890 [celB], BB562_02275 [celB], BB562_02825 [celB], BB562_11445 [celB], BB562_11540 [celB], BB562_15100 [celB], BB562_16185 [celB]) + BB562_02830 [celA] group (BB562_02830 [celA], BB562_03855 [celA], BB562_15105 [celA], BB562_16190 [celA]) + BB562_03860 [celC]/BB562_15095 [celC]/BB562_16180 [celC]; BB562_01055 [cmtB]/BB562_01045 [mtlA]; the complex of BB562_13825 [manZ] + BB562_13830 [manY] + BB562_13810 [manXa]/BB562_13835 [manX]; the complex of BB562_03900 [srlE] + BB562_03905 [srlB]/BB562_06515 [srlB] + srlA; the complex of BB562_02695 [gatB] + BB562_02710 [gatC]/BB562_03130 [gatC] + BB562_02700 [gatA] (phosphorylation)
  BB562_02835 [crr]/BB562_15945 [crr]/BB562_16005 [crr] is linked to D-Glucose 6-phosphate (relation type not given)
  The complex of BB562_13825 [manZ] + BB562_13830 [manY] + BB562_13810 [manXa]/BB562_13835 [manX] is linked to D-Mannose 6-phosphate (relation type not given)
  BB562_02990 [nagE]/BB562_05070 [nagE] is linked to N-Acetyl-D-glucosamine 6-phosphate (relation type not given)
  BB562_02835 [crr]/BB562_15945 [crr]/BB562_16005 [crr] is linked to Maltose 6'-phosphate/D-Glucose 6-phosphate (relation type not given)
  BB562_01180 [bglF] group is linked to Arbutin 6-phosphate/Salicin 6-phosphate (relation type not given)
  BB562_00810 [scrA]/BB562_15955 [scrA] is linked to Sucrose 6-phosphate (relation type not given)
  BB562_02835 [crr]/BB562_15945 [crr]/BB562_16005 [crr] is linked to Arbutin 6-phosphate/Salicin 6-phosphate/6-Phospho-beta-D-glucosyl-(1,4)-D-glucose (relation type not given)
  BB562_02835 [crr]/BB562_15945 [crr]/BB562_16005 [crr] is linked to N-Acetylmuramic acid 6-phosphate (relation type not given)
  BB562_02835 [crr]/BB562_15945 [crr]/BB562_16005 [crr] is linked to alpha,alpha'-Trehalose 6-phosphate (relation type not given)
  The complex of BB562_02695 [gatB] + BB562_02710 [gatC]/BB562_03130 [gatC] + BB562_02700 [gatA] is linked to Galactitol 1-phosphate (relation type not given)
  The complex of BB562_03900 [srlE] + BB562_03905 [srlB]/BB562_06515 [srlB] + srlA is linked to Sorbitol 6-phosphate (relation type not given)
  BB562_01055 [cmtB]/BB562_01045 [mtlA] is linked to D-Mannitol 1-phosphate (relation type not given)
  The complex of BB562_01285 [celB] group + BB562_02830 [celA] group + BB562_03860 [celC]/BB562_15095 [celC]/BB562_16180 [celC] is linked to N,N'-Diacetylchitobiose 6'-phosphate/6-Phospho-beta-D-glucosyl-(1,4)-D-glucose (relation type not given)
  BB562_11105 [ptsH] -> BB562_07025 [fruA]/BB562_13805 [fruAb] (phosphorylation)
  D-Glucose is linked to BB562_02835 [crr]/BB562_15945 [crr]/BB562_16005 [crr] (relation type not given)
  D-Mannose is linked to the complex of BB562_13825 [manZ] + BB562_13830 [manY] + BB562_13810 [manXa]/BB562_13835 [manX] (relation type not given)
  BB562_07030 [fruK] is linked to beta-D-Fructose 1,6-bisphosphate (relation type not given)
  N-Acetyl-D-glucosamine is linked to BB562_02990 [nagE]/BB562_05070 [nagE] (relation type not given)
  Maltose/D-Glucose is linked to BB562_02835 [crr]/BB562_15945 [crr]/BB562_16005 [crr] (relation type not given)
  Sucrose is linked to BB562_00810 [scrA]/BB562_15955 [scrA] (relation type not given)
  Arbutin/Salicin is linked to BB562_01180 [bglF] group (relation type not given)
  Arbutin/Salicin/Cellobiose is linked to BB562_02835 [crr]/BB562_15945 [crr]/BB562_16005 [crr] (relation type not given)
  alpha,alpha-Trehalose is linked to BB562_02835 [crr]/BB562_15945 [crr]/BB562_16005 [crr] (relation type not given)
  N-Acetylmuramate is linked to BB562_02835 [crr]/BB562_15945 [crr]/BB562_16005 [crr] (relation type not given)
  D-Sorbitol is linked to the complex of BB562_03900 [srlE] + BB562_03905 [srlB]/BB562_06515 [srlB] + srlA (relation type not given)
  Galactitol is linked to the complex of BB562_02695 [gatB] + BB562_02710 [gatC]/BB562_03130 [gatC] + BB562_02700 [gatA] (relation type not given)
  Mannitol is linked to BB562_01055 [cmtB]/BB562_01045 [mtlA] (relation type not given)
  Cellobiose/Chitobiose is linked to the complex of BB562_01285 [celB] group + BB562_02830 [celA] group + BB562_03860 [celC]/BB562_15095 [celC]/BB562_16180 [celC] (relation type not given)

Genes
  BB562_11100: phosphoenolpyruvate--protein phosphotransferase [K08483; EC 2.7.3.9]
  BB562_11105: phosphocarrier protein HPr [K02784]
  BB562_02835: PTS cellobiose transporter subunit IIA [K02777; EC 2.7.1.-]
  BB562_15945: PTS glucose transporter subunit IIABC [K02777; EC 2.7.1.-]
  BB562_16005: PTS glucose transporter subunit IIABC [K02777; EC 2.7.1.-]
  BB562_02990: PTS N-acetylglucosamine transporter subunit IIABC [K02804; EC 2.7.1.193]
  BB562_05070: PTS N-acetylglucosamine transporter subunit IIABC [K02804; EC 2.7.1.193]
  BB562_00810: PTS beta-glucoside transporter subunit EIIBCA [K02810; EC 2.7.1.211]
  BB562_15955: permease [K02810; EC 2.7.1.211]
  BB562_01180: PTS beta-glucoside transporter subunit IIABC [K02757; EC 2.7.1.-]
  BB562_01185: PTS beta-glucoside transporter subunit IIABC [K02757; EC 2.7.1.-]
  BB562_12585: PTS beta-glucoside transporter subunit EIIBCA [K02757; EC 2.7.1.-]
  BB562_12615: PTS beta-glucoside transporter subunit EIIBCA [K02757; EC 2.7.1.-]
  BB562_14825: PTS beta-glucoside transporter subunit IIABC [K02757; EC 2.7.1.-]
  BB562_16030: PTS alpha-glucoside transporter subunit IICB [K02750; EC 2.7.1.208, 2.7.1.-]
  BB562_16050: PTS alpha-glucoside transporter subunit IICB [K02750; EC 2.7.1.208, 2.7.1.-]
  BB562_01055: PTS mannitol transporter subunit IIA [K02798; EC 2.7.1.197]
  BB562_01045: PTS mannitol transporter subunit IICBA [K02800; EC 2.7.1.197]
  BB562_03860: PTS cellobiose transporter subunit IIA [K02759; EC 2.7.1.196, 2.7.1.205]
  BB562_15095: PTS cellobiose transporter subunit IIA [K02759; EC 2.7.1.196, 2.7.1.205]
  BB562_16180: PTS lactose transporter subunit IIA [K02759; EC 2.7.1.196, 2.7.1.205]
  BB562_02830: PTS sugar transporter subunit IIB [K02760; EC 2.7.1.196, 2.7.1.205]
  BB562_03855: PTS sugar transporter subunit IIB [K02760; EC 2.7.1.196, 2.7.1.205]
  BB562_15105: transcription antiterminator [K02760; EC 2.7.1.196, 2.7.1.205]
  BB562_16190: PTS sugar transporter subunit IIB [K02760; EC 2.7.1.196, 2.7.1.205]
  BB562_01285: PTS system, cellobiose-specific IIC component [K02761]
  BB562_01875: PTS cellobiose transporter subunit IIC [K02761]
  BB562_01890: PTS cellobiose transporter subunit IIC [K02761]
  BB562_02275: PTS cellobiose transporter subunit IIC [K02761]
  BB562_02825: PTS cellobiose transporter subunit IIC [K02761]
  BB562_11445: PTS cellobiose transporter subunit IIC [K02761]
  BB562_11540: PTS cellobiose transporter subunit IIC [K02761]
  BB562_15100: PTS lactose transporter subunit IIC [K02761]
  BB562_16185: protein-N(pi)-phosphohistidine--sugar phosphotransferase [K02761]
  BB562_13810: PTS mannose transporter subunit IIA [K02793; EC 2.7.1.191]
  BB562_13835: PTS mannose transporter subunit EIIAB [K02794; EC 2.7.1.191]
  BB562_13830: PTS mannose/fructose/sorbose transporter subunit IIC [K02795]
  BB562_13825: PTS mannose family transporter subunit IID [K02796]
  BB562_03905: PTS sorbitol transporter subunit IIA [K02781; EC 2.7.1.198]
  BB562_06515: PTS glucose transporter subunit IIA [K02781; EC 2.7.1.198]
  BB562_03900: PTS sorbitol transporter subunit IIB [K02782; EC 2.7.1.198]
  srlA (BB562_03895): PTS glucitol/sorbitol transporter subunit IIC [K02783]
  BB562_02700: PTS galactitol transporter subunit IIA [K02773; EC 2.7.1.200]
  BB562_02695: PTS galactitol transporter subunit IIB [K02774; EC 2.7.1.200]
  BB562_02710: PTS galactitol transporter subunit IIC [K02775]
  BB562_03130: PTS galactitol transporter subunit IIC [K02775]
  BB562_07025: PTS fructose transporter subunit IIC [K02770; EC 2.7.1.202]
  BB562_13805: PTS fructose transporter subunit IIB [K02769; EC 2.7.1.202]
  BB562_07030: 1-phosphofructokinase [K00882; EC 2.7.1.56]
